Organism: Marchantia polymorpha
Source: MapMan bin assignment (PLAZA 5.0)

Genes assigned to this bin (1):
- Mapoly0014s0124

MapMan bin: RNA processing > pre-mRNA splicing > intron-lariat-RNA degrading > intron-lariat-RNA degrading enzyme (DBR1)
Identifier: 16.2.8.1
Parent bin: RNA processing > pre-mRNA splicing > intron-lariat-RNA degrading
